Omega-9 fatty acid synthesis
Organism: Bos taurus. WikiPathways WP4724.
This pathway was inferred from Mus musculus pathway [WP4351_106337.gpml] with a 80.0% conversion rate.
Classified as: unsaturated fatty acid biosynthetic pathway; fatty acid elongation pathway; fatty acid metabolic pathway

This pathway is inspired by the Lipidmaps>Omega-9 and other fatty acids [1].
Omega-9 FAs (Fatty acids) are fats which can be obtained from diet, but also produced endogenously. These lipids are monounsaturated (indicating one double bonds in the lipid tail).The position of the double bond is counted from the tail end of the lipid chain.
This pathway also indicated saturated fats (without a double bond), such as stearic acid, arachidic acid etc.

Steps of the pathway (the order is not curated; it follows the arrows of the diagram):
1. Lauric acid leads to Myristic acid (catalysed by FASN)
2. Myristic acid leads to Palmitic acid (catalysed by FASN)
3. Palmitic acid leads to CoA(16:0) (catalysed by (ACSL1, ACSL3, ACSL4))
4. CoA(16:0) leads to CoA(16:1(9Z)) (catalysed by SCD5; Rhea 36932; PMID 15610069)
5. CoA(16:0) leads to CoA(18:0) (catalysed by ELOVL6)
6. CoA(16:1(9Z)) leads to 16:1(9Z) (catalysed by ACOT2)
7. CoA(18:0) leads to CoA(18:1(9Z)) (catalysed by SCD; Rhea 19722)
8. CoA(18:0) leads to Stearic acid
9. CoA(18:0) leads to CoA(20:0) (catalysed by ELOVL3)
10. CoA(18:1(9Z)) leads to CoA(18:2(6Z,9Z)) (catalysed by FADS2)
11. CoA(18:1(9Z)) leads to Oleic acid
12. CoA(18:1(9Z)) leads to CoA(20:1(11Z)) (catalysed by (ELOVL2, ELOVL5))
13. CoA(18:2(6Z,9Z)) leads to 18:2(6Z,9Z)
14. CoA(18:2(6Z,9Z)) leads to CoA(20:2(8Z,11Z)) (catalysed by (ELOVL2, ELOVL5))
15. CoA(20:2(8Z,11Z)) leads to CoA(20:3(5Z,8Z,11Z)) (catalysed by FADS1)
16. CoA(20:2(8Z,11Z)) leads to 20:2(8Z,11Z)
17. CoA(20:3(5Z,8Z,11Z)) leads to 20:3(5Z,8Z,11Z) (catalysed by Acot1)
18. CoA(20:1(11Z)) leads to CoA(22:1(13Z)) (catalysed by (ELOVL2, ELOVL5))
19. CoA(22:1(13Z)) leads to cis-erucic acid
20. CoA(22:1(13Z)) leads to CoA(24:1(15Z)) (catalysed by (ELOVL2, ELOVL5))
21. CoA(24:1(15Z)) leads to 24:1(15Z))
22. CoA(20:0) leads to Arachidic acid
23. CoA(20:0) leads to CoA(22:0) (catalysed by ELOVL3)
24. CoA(22:0) leads to Behenic acid
25. CoA(22:0) leads to CoA(24:0) (catalysed by ELOVL1)
26. CoA(24:0) leads to Lignoceric acid
27. CoA(24:0) leads to CoA(26:0) (catalysed by ELOVL1)
28. CoA(26:0) leads to Cerotic acid

Gene products (14): FADS1, ACSL1, SCD5, FASN, ACSL3, ACSL4, ELOVL2, ELOVL5, ELOVL6, ELOVL3, ELOVL1, SCD, FADS2, ACOT2

Small molecules: CoA(20:0) (LIPID MAPS LMFA07050329), Lauric acid (LIPID MAPS LMFA01010012), Myristic acid (LIPID MAPS LMFA01010014), CoA(16:0) (LIPID MAPS LMFA07050360), CoA(16:1(9Z)) (LIPID MAPS LMFA07050359), CoA(18:1(9Z)) (LIPID MAPS LMFA07050356), CoA(18:2(6Z,9Z)) (LIPID MAPS LMFA07050060), CoA(20:1(11Z)) (LIPID MAPS LMFA07050093), CoA(20:2(8Z,11Z)) (LIPID MAPS LMFA07050061), 18:2(6Z,9Z) (LIPID MAPS LMFA07050060), Stearic acid (LIPID MAPS LMFA01010018), 16:1(9Z) (LIPID MAPS LMFA01030056), CoA(18:0) (LIPID MAPS LMFA07050369), Palmitic acid (LIPID MAPS LMFA01010001), CoA(22:0) (LIPID MAPS LMFA07050289), CoA(24:0) (LIPID MAPS LMFA07050372), CoA(26:0) (LIPID MAPS LMFA07050327), Arachidic acid (LIPID MAPS LMFA01010020), Behenic acid (LIPID MAPS LMFA01010022), Lignoceric acid (LIPID MAPS LMFA01010024), Cerotic acid (LIPID MAPS LMFA01010026), CoA(22:1(13Z)) (LIPID MAPS LMFA07050318), CoA(24:1(15Z)) (LIPID MAPS LMFA07050098), 20:2(8Z,11Z) (LIPID MAPS LMFA01030377), CoA(20:3(5Z,8Z,11Z)) (LIPID MAPS LMFA07050062), 20:3(5Z,8Z,11Z) (LIPID MAPS LMFA01030381), Oleic acid (LIPID MAPS LMFA01030002), 24:1(15Z)) (LIPID MAPS LMFA01030377), cis-erucic acid (CAS 112-86-7)

Notes on components:
- SCD5: AKA SCD2, hSCD2. Soucre: [https://www.uniprot.org/uniprot/Q86SK9].
- SCD5: "highly expressed in brain" [PMID:22745828]; "most abundantly expressed in pancreas and brain" [PMID:15610069], "transcripts from adult and foetal tissues exhibit different sizes because of alternative splicing in the non-coding region, suggesting that hSCD2 (aka SCD5, red.) expression is developmentally regulated." [PMID:15610069]
- SCD: "SCD catalyzes the insertion of a cis double bond at the delta-9 position into fatty acyl-CoA substrates including palmitoyl-CoA and stearoyl-CoA" Source:[https://www.uniprot.org/uniprot/O00767].
- SCD: "predominantly expressed in liver" [PMID:15610069].
- 24:1(15Z)): AKA cis-selacholeic acid
- cis-erucic acid: AKA cis-selacholeic acid
Literature for components:
- SCD5: PMID 15907797
References:
- Zhang S et al. (2005) Characterization of human SCD2, an oligomeric desaturase with improved stability and enzyme activity by cross-linking in intact cells. Biochem J. PMID 15610069
- Wang J et al. (2005) Characterization of HSCD5, a novel human stearoyl-CoA desaturase unique to primates. Biochem Biophys Res Commun. PMID 15907797
- Dennis EA et al. (2010) A mouse macrophage lipidome. J Biol Chem. PMID 20923771